2775496.3 (emmamglass/ProbioticsAndWomensHealth): Biosynthesis of type II polyketide backbone
Organism: Mycobacterium senriense
5 reactions and 2 genes.
The model file names no subsystems; reactions are grouped by the subsystem or pathway that their identifiers have in BiGG, VMH, KEGG or MetaCyc, so a group may be only a fragment of its pathway.
Gene identifiers with a prefix, such as sco:SCO5086, appear to be sequence matches in KEGG and can belong to other species.

1. R09264, EC 1.1.1.-
   7,9,12-Decaketide intermediate 4 + NADPH + H+ ⇌ 7,9,12-Decaketide intermediate 5 + NADP  (cytosol)
   Genes: sco:SCO5086

2. R09267, EC 4.2.1.-
   7,9,12-Decaketide intermediate 5 ⇌ 7,9,12-Decaketide intermediate 6 + 2 H2O  (cytosol)
   Genes: ag:AAF70103

3. R09263, EC 1.1.1.-
   7,9,12-Decaketide intermediate 1 + NADPH + H+ ⇌ 7,9,12-Decaketide intermediate 2 + NADP  (cytosol)
   Genes: sco:SCO5086

4. R09266, EC 4.2.1.-
   7,9,12-Decaketide intermediate 2 ⇌ 7,9,12-Decaketide intermediate 3 + 2 H2O  (cytosol)
   Genes: ag:AAF70103

5. R09262, EC 1.1.1.-
   7,9,12-Octaketide intermediate 1 + NADPH + H+ ⇌ 7,9,12-Octaketide intermediate 2 + NADP  (cytosol)
   Genes: sco:SCO5086

Genes: sco:SCO5086, ag:AAF70103